Organism: Arabidopsis thaliana
Source: MapMan bin assignment (PLAZA 5.0)

Fatty acid biosynthesis (128):
- AAE13 (AMP-dependent synthetase and ligase family protein)
- AAE15 (acyl-activating enzyme 15)
- AAE16 (AMP-dependent synthetase and ligase family protein)
- ACC1 (acetyl-CoA carboxylase 1)
- ACC2 (acetyl-CoA carboxylase 2)
- accD (acetyl-CoA carboxylase beta subunit)
- ACLA-1 (ATP-citrate lyase A-1)
- ACLA-2 (ATP-citrate lyase A-2)
- ACLA-3 (ATP-citrate lyase A-3)
- ACLB-1 (ATP-citrate lyase B-1)
- ACLB-2 (ATP citrate lyase subunit B 2)
- ACP1 (acyl carrier protein 1)
- ACP2 (acyl carrier protein 2)
- ACP3 (acyl carrier protein 3)
- ACP4 (acyl carrier protein 4)
- ACP5 (acyl carrier protein 5)
- ACS (acetyl-CoA synthetase)
- ADS1
- ADS2 (16:0delta9 desaturase 2)
- ADS4 (Fatty acid desaturase family protein)
- AT1G06090 (Fatty acid desaturase family protein)
- AT1G06100 (Fatty acid desaturase family protein)
- AT1G06120 (Fatty acid desaturase family protein)
- AT1G06360 (Fatty acid desaturase family protein)
- AT1G24360 (NAD(P)-binding Rossmann-fold superfamily protein)
- AT1G52670 (Single hybrid motif superfamily protein)
- AT1G62190 (Kua-ubiquitin conjugating enzyme hybrid localization domain-containing protein)
- AT1G75000 (GNS1/SUR4 membrane protein family)
- AT2G02765 (L-aminoadipate-semialdehyde dehydrogenase-phosphopantetheinyl transferase)
- AT2G04540 (Beta-ketoacyl synthase)
- AT2G22230 (Thioesterase superfamily protein)
- AT2G22890 (Kua-ubiquitin conjugating enzyme hybrid localization domain-containing protein)
- AT2G34590 (Transketolase family protein)
- AT3G02610 (plant stearoyl-acyl-carrier desaturase family protein)
- AT3G02620 (Plant stearoyl-acyl-carrier-protein desaturase family protein)
- AT3G02630 (Plant stearoyl-acyl-carrier-protein desaturase family protein)
- AT3G06460 (GNS1/SUR4 membrane protein family)
- AT3G06470 (GNS1/SUR4 membrane protein family)
- AT3G11470 (4'-phosphopantetheinyl transferase superfamily)
- AT3G15690 (Single hybrid motif superfamily protein)
- AT3G15870 (Fatty acid desaturase family protein)
- AT3G23840 (HXXXD-type acyl-transferase family protein)
- AT3G45770 (Polyketide synthase, enoylreductase family protein)
- AT3G56130 (biotin/lipoyl attachment domain-containing protein)
- AT4G04320 (malonyl-CoA decarboxylase family protein)
- AT4G05590 (pyruvate carrier-like protein)
- AT4G13050 (Acyl-ACP thioesterase)
- AT4G13840 (HXXXD-type acyl-transferase family protein)
- AT4G14695 (Uncharacterized protein family (UPF0041))
- AT4G16155 (dihydrolipoamide dehydrogenase)
- AT4G22310 (Uncharacterized protein family (UPF0041))
- AT5G10160 (Thioesterase superfamily protein)
- AT5G16230 (Plant stearoyl-acyl-carrier-protein desaturase family protein)
- AT5G16240 (Plant stearoyl-acyl-carrier-protein desaturase family protein)
- AT5G19760 (Mitochondrial substrate carrier family protein)
- AT5G20090 (Uncharacterized protein family (UPF0041))
- AT5G60335 (hydroxyacyl-thioester dehydratase type-like protein)
- BCCP2 (biotin carboxyl carrier protein 2)
- c-NAD-MDH1 (Lactate/malate dehydrogenase family protein)
- c-NAD-MDH2 (Lactate/malate dehydrogenase family protein)
- c-NAD-MDH3 (Lactate/malate dehydrogenase family protein)
- CAC1 (chloroplastic acetylcoenzyme A carboxylase 1)
- CAC2 (acetyl Co-enzyme a carboxylase biotin carboxylase subunit)
- CAC3 (acetyl Co-enzyme a carboxylase carboxyltransferase alpha subunit)
- CB5-A (cytochrome B5 isoform A)
- CB5-B (cytochrome B5 isoform B)
- CB5-C (cytochrome B5 isoform C)
- CB5-D (cytochrome B5 isoform D)
- CB5-E (cytochrome B5 isoform E)
- CBR (NADH:cytochrome B5 reductase 1)
- CER10 (3-oxo-5-alpha-steroid 4-dehydrogenase family protein)
- CER2 (HXXXD-type acyl-transferase family protein)
- EMB3003 (2-oxoacid dehydrogenases acyltransferase family protein)
- EMB3147 (EMBRYO DEFECTIVE 3147)
- FAB1 (fatty acid biosynthesis 1)
- FAD2 (fatty acid desaturase 2)
- FAD3 (fatty acid desaturase 3)
- FAD5 (fatty acid desaturase 5)
- FAD6 (fatty acid desaturase 6)
- FAD7 (fatty acid desaturase 7)
- FAD8 (fatty acid desaturase 8)
- FADA (fatty acid desaturase A)
- FaTA (fatA acyl-ACP thioesterase)
- FATB (fatty acyl-ACP thioesterases B)
- FTM1 (Plant stearoyl-acyl-carrier-protein desaturase family protein)
- HOS3-1 (GNS1/SUR4 membrane protein family)
- KAS III (3-ketoacyl-acyl carrier protein synthase III)
- KASI (3-ketoacyl-acyl carrier protein synthase I)
- KCR1 (beta-ketoacyl reductase 1)
- KCR2 (beta-ketoacyl reductase 2)
- KCS1 (3-ketoacyl-CoA synthase 1)
- KCS10 (3-ketoacyl-CoA synthase 10)
- KCS11 (3-ketoacyl-CoA synthase 11)
- KCS12 (3-ketoacyl-CoA synthase 12)
- KCS13 (3-ketoacyl-CoA synthase 13)
- KCS14 (3-ketoacyl-CoA synthase 14)
- KCS15 (3-ketoacyl-CoA synthase 15)
- KCS16 (3-ketoacyl-CoA synthase 16)
- KCS17 (3-ketoacyl-CoA synthase 17)
- KCS18 (3-ketoacyl-CoA synthase 18)
- KCS19 (3-ketoacyl-CoA synthase 19)
- KCS2 (3-ketoacyl-CoA synthase 2)
- KCS20 (3-ketoacyl-CoA synthase 20)
- KCS21 (3-ketoacyl-CoA synthase 21)
- KCS3 (3-ketoacyl-CoA synthase 3)
- KCS4 (3-ketoacyl-CoA synthase 4)
- KCS5 (3-ketoacyl-CoA synthase 5)
- KCS6 (3-ketoacyl-CoA synthase 6)
- KCS7 (3-ketoacyl-CoA synthase 7)
- KCS8 (3-ketoacyl-CoA synthase 8)
- KCS9 (3-ketoacyl-CoA synthase 9)
- LPD1 (lipoamide dehydrogenase 1)
- LTA2 (2-oxoacid dehydrogenases acyltransferase family protein)
- MOD1 (NAD(P)-binding Rossmann-fold superfamily protein)
- MTACP-1 (mitochondrial acyl carrier protein 1)
- mtACP2 (mitochondrial acyl carrier protein 2)
- mtACP3 (mitochondrial acyl carrier protein 3)
- NADP-ME1 (NADP-malic enzyme 1)
- NADP-ME2 (NADP-malic enzyme 2)
- NADP-ME3 (NADP-malic enzyme 3)
- NADP-ME4 (NADP-malic enzyme 4)
- PAS2 (Protein-tyrosine phosphatase-like, PTPLA)
- PDH-E1 ALPHA (pyruvate dehydrogenase E1 alpha)
- PDH-E1 BETA (pyruvate dehydrogenase E1 beta)
- PKP-ALPHA (Pyruvate kinase family protein)
- PKP-BETA1 (plastidic pyruvate kinase beta subunit 1)
- PKp3 (plastidial pyruvate kinase 3)
- SSI2 (Plant stearoyl-acyl-carrier-protein desaturase family protein)

Glycerolipid biosynthesis (83):
- AT4G39690 (MICOS complex subunit)
- PGPS2 (phosphatidylglycerolphosphate synthase 2)
- PEPC1 (Pyridoxal phosphate phosphatase-related protein)
- LPPgamma (Phosphatidic acid phosphatase (PAP2) family protein)
- DGAT2 (diacylglycerol acyltransferase family)
- GPDHC1 (6-phosphogluconate dehydrogenase family protein)
- DGK1 (diacylglycerol kinase1)
- PMEAMT (S-adenosyl-L-methionine-dependent methyltransferases superfamily protein)
- CDS1 (CDP-diacylglycerol synthase 1)
- GPAT3 (glycerol-3-phosphate acyltransferase 3)
- ROD1 (phosphatidic acid phosphatase-related / PAP2-like protein)
- PGP1 (phosphatidylglycerolphosphate synthase 1)
- PSS1 (phosphatidyl serine synthase family protein)
- AT5G13070 (MSF1-like family protein)
- CCT2 (phosphorylcholine cytidylyltransferase2)
- ATS1
- AT4G26770 (Phosphatidate cytidylyltransferase family protein)
- LPAT3 (lysophosphatidyl acyltransferase 3)
- CDS4 (cytidinediphosphate diacylglycerol synthase 4)
- LPP4 (Phosphatidic acid phosphatase (PAP2) family protein)
- GLY1 (NAD-dependent glycerol-3-phosphate dehydrogenase family protein)
- LPPepsilon1 (Phosphatidic acid phosphatase (PAP2) family protein)
- AT3G58830 (haloacid dehalogenase (HAD) superfamily protein)
- LPLAT2 (MBOAT (membrane bound O-acyl transferase) family protein)
- GPAT9 (glycerol-3-phosphate acyltransferase 9)
- AT1G22520 (MICOS complex subunit Mic10-like protein (DUF543))
- PAP1
- AT1G73600 (S-adenosyl-L-methionine-dependent methyltransferases superfamily protein)
- EMB1075 (Pyridoxal phosphate (PLP)-dependent transferases superfamily protein)
- AT1G74320 (Protein kinase superfamily protein)
- LPPepsilon2 (Phosphatidic acid phosphatase (PAP2) family protein)
- LPAT5 (lysophosphatidyl acyltransferase 5)
- AT4G33100 (protein phosphatase)
- PLMT (phospholipid N-methyltransferase)
- GPAT4 (glycerol-3-phosphate acyltransferase 4)
- LPAT4 (lysophosphatidyl acyltransferase 4)
- PS2
- GPAT5 (glycerol-3-phosphate acyltransferase 5)
- CDS5 (cytidinediphosphate diacylglycerol synthase 5)
- CLS (cardiolipin synthase)
- AT4G24160 (alpha/beta-Hydrolases superfamily protein)
- DGK3 (diacylglycerol kinase 3)
- DGK2 (diacylglycerol kinase 2)
- LPAT2 (lysophosphatidyl acyltransferase 2)
- DGAT3 (diacylglycerol acyltransferase)
- DGK4 (diacylglycerol kinase 4)
- AT5G56610 (Phosphotyrosine protein phosphatases superfamily protein)
- PSD2 (phosphatidylserine decarboxylase 2)
- LPP3
- TAG1 (membrane bound O-acyl transferase (MBOAT) family protein)
- CK1
- PDAT (phospholipid:diacylglycerol acyltransferase)
- LPPbeta (Phosphatidic acid phosphatase (PAP2) family protein)
- DGK6 (diacylglycerol kinase 6)
- DGS1 (dgd1 suppressor 1)
- DGK7 (diacylglycerol kinase 7)
- AAPT1 (aminoalcoholphosphotransferase 1)
- GPAT2 (glycerol-3-phosphate acyltransferase 2)
- AT3G07690 (6-phosphogluconate dehydrogenase family protein)
- GPAT6 (glycerol-3-phosphate acyltransferase 6)
- GPAT8 (glycerol-3-phosphate acyltransferase 8)
- AT4G29530 (Pyridoxal phosphate phosphatase-related protein)
- AT4G09760 (Protein kinase superfamily protein)
- AT3G15830 (phosphatidic acid phosphatase-related / PAP2-like protein)
- PECT1 (phosphorylethanolamine cytidylyltransferase 1)
- AAPT2 (aminoalcoholphosphotransferase)
- AT3G44830 (Lecithin:cholesterol acyltransferase family protein)
- PSD3 (phosphatidylserine decarboxylase 3)
- DGK5 (diacylglycerol kinase 5)
- LPP2
- XPL1 (S-adenosyl-L-methionine-dependent methyltransferases superfamily protein)
- CCT1 (phosphorylcholine cytidylyltransferase)
- emb1187 (Protein kinase superfamily protein)
- PSD1 (phosphatidylserine decarboxylase 1)
- CDS2 (cytidinediphosphate diacylglycerol synthase 2)
- GPAT1 (glycerol-3-phosphate acyltransferase 1)
- AT1G80950 (Phospholipid/glycerol acyltransferase family protein)
- LPLAT1 (MBOAT (membrane bound O-acyl transferase) family protein)
- ATS2 (Phospholipid/glycerol acyltransferase family protein)
- GPAT7 (glycerol-3-phosphate acyltransferase 7)
- At1g78690p (Phospholipid/glycerol acyltransferase family protein)
- AT2G35680 (Phosphotyrosine protein phosphatases superfamily protein)
- AT1G72170 (MICOS complex subunit, putative (DUF543))

Galactolipid and sulfolipid biosynthesis (11):
- PAH1 (Lipin family protein)
- MGD2 (monogalactosyldiacylglycerol synthase 2)
- MGDC (monogalactosyldiacylglycerol synthase type C)
- PAH2 (phosphatidic acid phosphohydrolase 2)
- DGD1 (UDP-Glycosyltransferase superfamily protein)
- SQD1 (sulfoquinovosyldiacylglycerol 1)
- SQD2 (sulfoquinovosyldiacylglycerol 2)
- DGD2 (digalactosyl diacylglycerol deficient 2)
- SFR2 (Glycosyl hydrolase superfamily protein)
- UGP3 (UDP-glucose pyrophosphorylase 3)
- MGD1 (monogalactosyl diacylglycerol synthase 1)

Sphingolipid biosynthesis (33):
- LAG13 (LAG1 longevity assurance-like protein)
- AT1G26200 (TRAM, LAG1 and CLN8 (TLC) lipid-sensing domain containing protein)
- FAH1
- LCB1 (long-chain base1)
- LAG1 (TRAM, LAG1 and CLN8 (TLC) lipid-sensing domain containing protein)
- ACD5 (Diacylglycerol kinase family protein)
- AT4G39670 (Glycolipid transfer protein (GLTP) family protein)
- DES-1-LIKE (fatty acid desaturase family protein)
- LCBK1 (long-chain base (LCB) kinase 1)
- AT1G01230 (ORMDL family protein)
- ACD11 (Glycolipid transfer protein (GLTP) family protein)
- SLD2 (Fatty acid/sphingolipid desaturase)
- AT2G30942 (transmembrane protein, putative (DUF3317))
- AtIPCS1 (Inositol phosphorylceramide synthase 1)
- PGSIP6 (plant glycogenin-like starch initiation protein 6)
- AT3G48790 (Pyridoxal phosphate (PLP)-dependent transferases superfamily protein)
- TSC10B (NAD(P)-binding Rossmann-fold superfamily protein)
- AtIPCS2 (Inositol phosphorylceramide synthase 2)
- SBH2 (sphingoid base hydroxylase 2)
- SPP1
- FAH2 (fatty acid hydroxylase 2)
- AT5G42000 (ORMDL family protein)
- LCB2 (long chain base2)
- AT5G04500 (glycosyltransferase family protein 47)
- TSC10A (NAD(P)-binding Rossmann-fold superfamily protein)
- SBH1 (sphingoid base hydroxylase 1)
- AT2G19880 (Nucleotide-diphospho-sugar transferases superfamily protein)
- SPT1 (serine palmitoyltransferase 1)
- AT1G06515 (transmembrane protein, putative (DUF3317))
- AtIPCS3 (Inositol phosphorylceramide synthase 3)
- SLD1 (Fatty acid/sphingolipid desaturase)
- EPC1 (Nucleotide-diphospho-sugar transferases superfamily protein)
- LOH2 (LAG1 homologue 2)

Phytosterol biosynthesis (44):
3BETAHSD/D1, 3BETAHSD/D2, ASAT1, AT1G34490, AT1G34500, AT1G34520, AT1G60995, AT2G43420, AT3G02590, AT3G03980, AT3G04000, AT4G13180, AT4G22755, AT5G18210, AT5G51420, AT5G55320, AT5G55330, AT5G55340, AT5G55350, AT5G55360, AT5G55370, AT5G55380, CPI1, CYP51G1, CYP710A1,
CYP710A2, CYP710A3, CYP710A4, DWF1, DWF5, ERG28, FK, HYD1, PSAT1, SGT, SMO1-1, SMO1-2, SMO2-1, SMO2-2, SMT1, SMT2, SMT3, STE1, UGT80B1

A biosynthesis (10):
- KDTA (KDO transferase A)
- LpxA (bacterial transferase hexapeptide repeat-containing protein)
- LpxB (transferases, transferring glycosyl groups)
- LpxC1 (UDP-3-O-acyl N-acetylglycosamine deacetylase family protein)
- LpxC3 (UDP-3-O-acyl N-acetylglycosamine deacetylase family protein)
- LpxC4 (UDP-3-O-acyl N-acetylglycosamine deacetylase family protein)
- LpxC5 (UDP-3-O-acyl N-acetylglycosamine deacetylase family protein)
- LpxD1 (Trimeric LpxA-like enzymes superfamily protein)
- LpxD2 (Trimeric LpxA-like enzymes superfamily protein)
- LpxK (tetraacyldisaccharide 4'-kinase family protein)

Degradation (121):
- AT3G14360 (alpha/beta-Hydrolases superfamily protein)
- IBR3 (acyl-CoA dehydrogenase-like protein)
- AT1G11090 (alpha/beta-Hydrolases superfamily protein)
- HCD1 (3-hydroxyacyl-CoA dehydratase 1)
- AT3G62860 (alpha/beta-Hydrolases superfamily protein)
- PLP6 (PATATIN-like protein 6)
- PLDGAMMA2 (phospholipase D gamma 2)
- ECI1 (delta(3), delta(2)-enoyl CoA isomerase 1)
- NPC3 (non-specific phospholipase C3)
- PLDP2 (phospholipase D P2)
- IBR10 (indole-3-butyric acid response 10)
- NHO1 (Actin-like ATPase superfamily protein)
- DPL1 (dihydrosphingosine phosphate lyase)
- AT2G39420 (alpha/beta-Hydrolases superfamily protein)
- AT1G61850 (phospholipase A I-like protein)
- PLA2-ALPHA (Phospholipase A2 family protein)
- PLDP1 (phospholipase D P1)
- PLDALPHA1 (phospholipase D alpha 1)
- PLDGAMMA1 (phospholipase D gamma 1)
- AT1G33270 (Acyl transferase/acyl hydrolase/lysophospholipase superfamily protein)
- PLA2-BETA (phospholipase A2-beta)
- PLDEPSILON (phospholipase D alpha 4)
- GPP1 (glycerol-3-phosphatase 1)
- MFP2 (multifunctional protein 2)
- PMDH1 (peroxisomal NAD-malate dehydrogenase 1)
- ACO1
- DAD1 (alpha/beta-Hydrolases superfamily protein)
- PLDGAMMA3 (phospholipase D gamma 3)
- AT1G02660 (alpha/beta-Hydrolases superfamily protein)
- ATCES1 (Alkaline phytoceramidase (aPHC))
- AT2G47630 (alpha/beta-Hydrolases superfamily protein)
- ACX4 (acyl-CoA oxidase 4)
- ALPHA DOX2 (alpha dioxygenase)
- PLP4 (PATATIN-like protein 4)
- AT5G42930 (alpha/beta-Hydrolases superfamily protein)
- NPC6 (non-specific phospholipase C6)
- PLA2-GAMMA (Phospholipase A2 family protein)
- PLP5 (PATATIN-like protein 5)
- AT1G77420 (alpha/beta-Hydrolases superfamily protein)
- AT1G51440 (alpha/beta-Hydrolases superfamily protein)
- ACX3 (acyl-CoA oxidase 3)
- AT5G67050 (alpha/beta-Hydrolases superfamily protein)
- SDP1-LIKE (sugar-dependent 1-like protein)
- DOX1 (Peroxidase superfamily protein)
- AT3G24180 (Beta-glucosidase, GBA2 type family protein)
- SGR2 (shoot gravitropism 2 (SGR2))
- AT1G35290 (Thioesterase superfamily protein)
- pPLAIIIbeta (patatin-like protein 6)
- AT5G43590 (Acyl transferase/acyl hydrolase/lysophospholipase superfamily protein)
- AT1G06250 (alpha/beta-Hydrolases superfamily protein)
- KAT5 (peroxisomal 3-keto-acyl-CoA thiolase 2)
- CSY2 (citrate synthase 2)
- LACS7 (long-chain acyl-CoA synthetase 7)
- ACO3 (aconitase 3)
- AT5G46220 (transmembrane protein (DUF616))
- AT3G07690 (6-phosphogluconate dehydrogenase family protein)
- ACX2 (acyl-CoA oxidase 2)
- ACX6 (acyl-CoA oxidase 6)
- DSEL (alpha/beta-Hydrolases superfamily protein)
- AT2G38010 (Neutral/alkaline non-lysosomal ceramidase)
- AT1G68280 (Thioesterase superfamily protein)
- SDP6 (FAD-dependent oxidoreductase family protein)
- PLA2-DELTA (Phospholipase A2 family protein)
- AT3G62590 (alpha/beta-Hydrolases superfamily protein)
- AT1G33700 (Beta-glucosidase, GBA2 type family protein)
- SDP1 (Patatin-like phospholipase family protein)
- NPC1 (non-specific phospholipase C1)
- PLDBETA2 (phospholipase D beta 2)
- PLDBETA1 (phospholipase D beta 1)
- SPHK2 (Diacylglycerol kinase family protein)
- AT1G68260 (Thioesterase superfamily protein)
- PLDALPHA3 (phospholipase D alpha 3)
- AT5G58980 (Neutral/alkaline non-lysosomal ceramidase)
- PLP8 (PATATIN-like protein 8)
- ACO2
- PLP1 (Acyl transferase/acyl hydrolase/lysophospholipase superfamily protein)
- AT2G31100 (alpha/beta-Hydrolases superfamily protein)
- PLA2A (phospholipase A 2A)
- PMDH2 (peroxisomal NAD-malate dehydrogenase 2)
- AT2G30550 (alpha/beta-Hydrolases superfamily protein)
- ECH2 (enoyl-CoA hydratase 2)
- GS1 (Haloacid dehalogenase-like hydrolase (HAD) superfamily protein)
- SDRB (short-chain dehydrogenase-reductase B)
- AT1G35250 (Thioesterase superfamily protein)
- GPDHC1 (6-phosphogluconate dehydrogenase family protein)
- DLAH (alpha/beta-Hydrolases superfamily protein)
- AT4G10060 (Beta-glucosidase, GBA2 type family protein)
- LACS6 (long-chain acyl-CoA synthetase 6)
- CSY3 (citrate synthase 3)
- MPL1 (Myzus persicae-induced lipase 1)
- AT2G39410 (alpha/beta-Hydrolases superfamily protein)
- NPC4 (non-specific phospholipase C4)
- DCI1 (delta(3,5),delta(2,4)-dienoyl-CoA isomerase 1)
- PLDDELTA (phospholipase D delta)
- DGL (alpha/beta-Hydrolases superfamily protein)
- SPHK1 (sphingosine kinase 1)
- AT1G07380 (Neutral/alkaline non-lysosomal ceramidase)
- AT5G16120 (alpha/beta-Hydrolases superfamily protein)
- CSY1 (citrate synthase 1)
- PLP9 (PATATIN-like protein 9)
- TLL1 (triacylglycerol lipase-like 1)
- PLA-I{gamma}1 (alpha/beta-Hydrolases superfamily protein)
- AAE7 (acyl-activating enzyme 7)
- NPC2 (non-specific phospholipase C2)
- PKT4 (peroxisomal 3-ketoacyl-CoA thiolase 4)
- AT1G56630 (alpha/beta-Hydrolases superfamily protein)
- PLA-I{beta]2 (alpha/beta-Hydrolases superfamily protein)
- AT2G39400 (alpha/beta-Hydrolases superfamily protein)
- AT3G55180 (alpha/beta-Hydrolases superfamily protein)
- AT3G55190 (alpha/beta-Hydrolases superfamily protein)
- LIP1
- AT2G31690 (alpha/beta-Hydrolases superfamily protein)
- PLDALPHA2 (phospholipase D alpha 2)
- AT2G42690 (alpha/beta-Hydrolases superfamily protein)
- AT3G61680 (alpha/beta-Hydrolases superfamily protein)
- AIM1 (Enoyl-CoA hydratase/isomerase family)
- MLS (malate synthase)
- AT5G49900 (Beta-glucosidase, GBA2 type family protein)
- PKT3 (peroxisomal 3-ketoacyl-CoA thiolase 3)
- ICL (isocitrate lyase)
- NPC5 (non-specific phospholipase C5)

Trafficking (38):
- AT3G57280 (Transmembrane proteins 14C)
- ALIS5 (ALA-interacting subunit 5)
- SYTA (synaptotagmin A)
- ABCA2 (ATP-binding cassette A2)
- ALA1 (aminophospholipid ATPase 1)
- ALA2 (aminophospholipid ATPase 2)
- AT1G54320 (LEM3 (ligand-effect modulator 3) family protein / CDC50 family protein)
- AT3G13900 (ATPase E1-E2 type family protein / haloacid dehalogenase-like hydrolase family protein)
- AT1G27695 (glycine-rich protein)
- SYTB (Calcium-dependent lipid-binding (CaLB domain) family protein)
- AT1G68710 (ATPase E1-E2 type family protein / haloacid dehalogenase-like hydrolase family protein)
- LACS9 (long chain acyl-CoA synthetase 9)
- AT2G04940 (scramblase-like protein)
- ORP3C (OSBP(oxysterol binding protein)-related protein 3C)
- AT1G16360 (LEM3 (ligand-effect modulator 3) family protein / CDC50 family protein)
- AT3G20510 (Transmembrane proteins 14C)
- AT1G17500 (ATPase E1-E2 type family protein / haloacid dehalogenase-like hydrolase family protein)
- ACA.l (autoinhibited Ca2+/ATPase II)
- AT1G72700 (ATPase E1-E2 type family protein / haloacid dehalogenase-like hydrolase family protein)
- ABCA11 (ABC2 homolog 15)
- AT2G38550 (Transmembrane proteins 14C)
- UNE18 (Oxysterol-binding family protein)
- AT5G46150 (LEM3 (ligand-effect modulator 3) family protein / CDC50 family protein)
- AT3G27870 (ATPase E1-E2 type family protein / haloacid dehalogenase-like hydrolase family protein)
- ABCI14 (trigalactosyldiacylglycerol 1)
- LACS8 (AMP-dependent synthetase and ligase family protein)
- ALIS1 (ALA-interacting subunit 1)
- PDE320 (pigment defective 320)
- AT3G25610 (ATPase E1-E2 type family protein / haloacid dehalogenase-like hydrolase family protein)
- ABCI15 (trigalactosyldiacylglycerol2)
- AT1G50740 (Transmembrane proteins 14C)
- ALA3 (aminophospholipid ATPase 3)
- ABCD1 (peroxisomal ABC transporter 1)
- AT1G26130 (ATPase E1-E2 type family protein / haloacid dehalogenase-like hydrolase family protein)
- AT1G54280 (ATPase E1-E2 type family protein / haloacid dehalogenase-like hydrolase family protein)
- ABCI13 (non-intrinsic ABC protein 11)
- ABCA9 (ABC2 homolog 11)
- ORP3B (OSBP(oxysterol binding protein)-related protein 3B)

Droplet-associated activities (44):
AT1G05510 AT1G23240 AT1G23250 AT1G29680 AT1G29760 AT1G48990 AT1G67360 AT1G70680 AT2G25890 AT2G31985 AT2G34380 AT2G47780 AT3G01570 AT3G05500 AT3G18570 AT4G18920 AT5G07571 AT5G07600 AT5G16460 AT5G16550 AT5G29560 AT5G45690 AT5G61610 ATPXG2 ATS1
CLO4 GRP14 GRP16 GRP17 GRP18 GRP19 GRP20 HSD1 HSD2 HSD3 HSD4 HSD5 HSD6 HSD7 OLEO1 OLEO2 OLEO3 OLEO4 RD20

MapMan bin: Lipid metabolism
Identifier: 5
Child terms with annotated genes: Lipid metabolism > fatty acid biosynthesis (128); Lipid metabolism > glycerolipid biosynthesis (83); Lipid metabolism > galactolipid and sulfolipid biosynthesis (11); Lipid metabolism > sphingolipid biosynthesis (33); Lipid metabolism > phytosterol biosynthesis (44); Lipid metabolism > lipid A biosynthesis (10); Lipid metabolism > lipid degradation (121); Lipid metabolism > lipid trafficking (38); Lipid metabolism > lipid droplet-associated activities (44)
